Organism: Oryza alta
Source: MapMan bin assignment (PLAZA 5.0)

Genes assigned to this bin (1):
- GWHGAZTO019519

MapMan bin: Cell cycle organisation > mitosis and meiosis > meiotic recombination > meiotic crossover > class I interference-sensitive crossover pathway > DNA helicase (RCK/MER3)
Identifier: 13.3.5.5.1.1
Parent bin: Cell cycle organisation > mitosis and meiosis > meiotic recombination > meiotic crossover > class I interference-sensitive crossover pathway
